Nitrogen metabolism in Verticillium longisporum

Class: Energy metabolism. Proteins placed by automatic annotation (unreviewed entries).

Member: glutamate synthase (NADH) (EC 1.4.1.14). Genes: BN1708_011163 (A0A0G4KXZ1), BN1708_012346 (A0A0G4L917)
  2 L-glutamate + NAD(+) = L-glutamine + 2-oxoglutarate + NADH + H(+) [RHEA:13753]
